A KEGG organism pathway
Organism: Actinomyces radicidentis (Prokaryotes > Bacteria > Actinomycetota > Actinomyces)
Projected from a reference pathway through KEGG orthologs, so not all of it need apply to this organism.

[Reactions]
- 3-Hydroxyanthranilate => Cinnavalininate. 2 3-Hydroxyanthranilate + 4 Oxygen <=> Cinnavalininate + 2 Superoxide + 2 Hydrogen peroxide + 2 H+ (R02670, EC 1.11.1.6). Catalysed by catalase: AXF14_03660.
- (Indol-3-yl)acetamide => Indole-3-acetate. (Indol-3-yl)acetamide + H2O <=> Indole-3-acetate + Ammonia (R03096, EC 3.5.1.4). Catalysed by amidase: AXF14_09145.
- 2-Oxoadipate => Glutaryl-CoA. 2-Oxoadipate + CoA + NAD+ <=> Glutaryl-CoA + CO2 + NADH + H+ (R01933, EC 1.2.1.-). Catalysed by dihydrolipoyl dehydrogenase: AXF14_10010.

Name of this pathway: Tryptophan metabolism - Actinomyces radicidentis
KEGG pathway ard00380
Class: Metabolism > Amino acid metabolism
